Corynebacterium-Pseudopelargi (paromita98/RECONSTRUCTION-OF-GENOME-SCALE-METABOLIC-MODEL): formaldehyde assimilation II (assimilatory RuMP Cycle)
Organism: Corynebacterium pseudopelargi
34 reactions and 4 genes.

- D-fructose-1-phosphate <-> Glycerone-phosphate + D-Glyceraldehyde in the cytosol. D-Fructose 1-phosphate D-glyceraldehyde-3-phosphate-lyase (EC 4.1.2.13, 4.1.2.7), no gene assigned. KEGG R02568; MetaNetX MNXR99460.
- D-fructose-1,6-bisphosphate <-> Glycerone-phosphate + Glyceraldehyde3-phosphate in the cytosol. D-fructose-1,6-bisphosphate D-glyceraldehyde-3-phosphate-lyase (glycerone-phosphate-forming) (EC 4.1.2.13, 4.1.2.7), no gene assigned. KEGG R01068; MetaNetX MNXR99459.
- Sedoheptulose 1,7-bisphosphate <-> Glycerone-phosphate + D-Erythrose4-phosphate in the cytosol. Sedoheptulose 1,7-bisphosphate D-glyceraldehyde-3-phosphate-lyase (EC 4.1.2.13, 4.1.2.7), no gene assigned. KEGG R01829; MetaNetX MNXR99461.
- 1,6-di-O-phosphonato-beta-D-fructofuranose <-> Glycerone-phosphate + Glyceraldehyde3-phosphate in the cytosol. beta-D-fructose-1,6-bisphosphate D-glyceraldehyde-3-phosphate-lyase (glycerone-phosphate-forming) (EC 4.1.2.13, 4.1.2.7), no gene assigned.
- D-fructose-6-phosphate + Glyceraldehyde3-phosphate <-> D-Xylulose5-phosphate + D-Erythrose4-phosphate in the cytosol. D-Fructose 6-phosphate:D-glyceraldehyde-3-phosphate glycolaldehyde transferase (EC 2.2.1.1), encoded by NZ_CP033898_1_1148086_1146065. KEGG R01067; MetaNetX MNXR106812.
- D-Ribulose5-phosphate <-> D-Xylulose5-phosphate in the cytosol. D-Ribulose-5-phosphate 3-epimerase (EC 5.1.3.1), no gene assigned. KEGG R01529; MetaNetX MNXR104083.
- Glyceraldehyde3-phosphate + Sedoheptulose7-phosphate <-> ribose-5-phosphate + D-Xylulose5-phosphate in the cytosol. Sedoheptulose-7-phosphate:D-glyceraldehyde-3-phosphate glycolaldehyde transferase (EC 2.2.1.1), encoded by NZ_CP033898_1_1148086_1146065. MetaNetX MNXR107105.
- ribose-5-phosphate <-> D-Ribulose5-phosphate in the cytosol. D-ribose-5-phosphate aldose-ketose-isomerase (EC 5.3.1.6), encoded by NZ_CP033898_1_543142_543579. MetaNetX MNXR106809.
- alpha-D-Ribose 5-phosphate <-> D-Ribulose5-phosphate in the cytosol. D-ribose-5-phosphate aldose-ketose-isomerase (EC 5.3.1.6), encoded by NZ_CP033898_1_543142_543579.
- ribose-5-phosphate + Aminofructose 6-phosphate <-> Sedoheptulose7-phosphate + Iminoerythrose 4-phosphate in the cytosol. sedoheptulose-7-phosphate:D-glyceraldehyde-3-phosphate glycolaldehydetransferase (EC 2.2.1.1), encoded by NZ_CP033898_1_1148086_1146065. MetaNetX MNXR110376.
- Glyceraldehyde3-phosphate + Sedoheptulose7-phosphate <-> D-fructose-6-phosphate + D-Erythrose4-phosphate in the cytosol. sedoheptulose-7-phosphate:D-glyceraldehyde-3-phosphate glyceronetransferase (EC 2.2.1.2), encoded by NZ_CP033898_1_1145897_1144824. KEGG R08575; MetaNetX MNXR112107.
- ATP + D-fructose-6-phosphate -> H+ + ADP + D-fructose-1,6-bisphosphate in the cytosol. ATP:D-fructose-6-phosphate 1-phosphotransferase (EC 2.7.1.11), encoded by NZ_CP033898_1_1399711_1398686. KEGG R00756; MetaNetX MNXR106666.
- CTP + D-fructose-6-phosphate -> H+ + CDP + D-fructose-1,6-bisphosphate in the cytosol. CTP:D-fructose-6-phosphate 1-phosphotransferase (EC 2.7.1.11), encoded by NZ_CP033898_1_1399711_1398686. KEGG R00767; MetaNetX MNXR106674.
- UTP + D-fructose-6-phosphate -> H+ + UDP + D-fructose-1,6-bisphosphate in the cytosol. UTP:D-fructose-6-phosphate 1-phosphotransferase (EC 2.7.1.11), encoded by NZ_CP033898_1_1399711_1398686. KEGG R00769; MetaNetX MNXR106676.
- ITP + D-fructose-6-phosphate -> H+ + IDP + D-fructose-1,6-bisphosphate in the cytosol. ITP:D-fructose-6-phosphate 1-phosphotransferase (EC 2.7.1.11), encoded by NZ_CP033898_1_1399711_1398686. KEGG R00770; MetaNetX MNXR106677.
- Glyceraldehyde3-phosphate + 6-O-phosphonato-beta-D-fructofuranose <-> D-Xylulose5-phosphate + D-Erythrose4-phosphate in the cytosol. beta-D-Fructose 6-phosphate:D-glyceraldehyde-3-phosphate glycolaldehyde transferase (EC 2.2.1.1), encoded by NZ_CP033898_1_1148086_1146065.
- TPP + D-Xylulose5-phosphate <-> Glyceraldehyde3-phosphate + 2-(1,2-Dihydroxyethyl)-TPP in the cytosol. D-xylulose-5-phosphate:thiamin diphosphate glycolaldehydetransferase (EC 2.2.1.1), encoded by NZ_CP033898_1_1148086_1146065. KEGG R06861; MetaNetX MNXR110598.
- Glyceraldehyde3-phosphate + Sedoheptulose7-phosphate <-> D-Xylulose5-phosphate + alpha-D-Ribose 5-phosphate in the cytosol. Sedoheptulose-7-phosphate:D-glyceraldehyde-3-phosphate glycolaldehyde transferase (EC 2.2.1.1), encoded by NZ_CP033898_1_1148086_1146065.
- Aminofructose 6-phosphate + alpha-D-Ribose 5-phosphate <-> Sedoheptulose7-phosphate + Iminoerythrose 4-phosphate in the cytosol. sedoheptulose-7-phosphate:D-glyceraldehyde-3-phosphate glycolaldehydetransferase (EC 2.2.1.1), encoded by NZ_CP033898_1_1148086_1146065.
- ATP + Sedoheptulose7-phosphate -> H+ + ADP + Sedoheptulose 1,7-bisphosphate in the cytosol. ATP:Sedoheptulose 7-phosphate 1-phosphotransferase (EC 2.7.1.11), encoded by NZ_CP033898_1_1399711_1398686. KEGG R01843; MetaNetX MNXR102510.
- CTP + Sedoheptulose7-phosphate -> H+ + CDP + Sedoheptulose 1,7-bisphosphate in the cytosol. CTP:Sedoheptulose 7-phosphate 1-phosphotransferase (EC 2.7.1.11), encoded by NZ_CP033898_1_1399711_1398686.
- UTP + Sedoheptulose7-phosphate -> H+ + UDP + Sedoheptulose 1,7-bisphosphate in the cytosol. UTP:Sedoheptulose 7-phosphate 1-phosphotransferase (EC 2.7.1.11), encoded by NZ_CP033898_1_1399711_1398686.
- ITP + Sedoheptulose7-phosphate -> H+ + IDP + Sedoheptulose 1,7-bisphosphate in the cytosol. ITP:Sedoheptulose 7-phosphate 1-phosphotransferase (EC 2.7.1.11), encoded by NZ_CP033898_1_1399711_1398686.
- TPP + Sedoheptulose7-phosphate <-> ribose-5-phosphate + 2-(1,2-Dihydroxyethyl)-TPP in the cytosol. D-Sedoheptulose-7-phosphate:thiamin diphosphate glycolaldehydetransferase (EC 2.2.1.1), encoded by NZ_CP033898_1_1148086_1146065. MetaNetX MNXR110600.
- TPP + Sedoheptulose7-phosphate <-> 2-(1,2-Dihydroxyethyl)-TPP + alpha-D-Ribose 5-phosphate in the cytosol. D-Sedoheptulose-7-phosphate:thiamin diphosphate glycolaldehydetransferase (EC 2.2.1.1), encoded by NZ_CP033898_1_1148086_1146065.
- ATP + D-Tagatose 6-phosphate -> H+ + ADP + D-Tagatose 1,6-biphosphate in the cytosol. ATP:D-tagatose-6-phosphate 1-phosphotransferase (EC 2.7.1.11), encoded by NZ_CP033898_1_1399711_1398686. KEGG R03236; MetaNetX MNXR102509.
- CTP + D-Tagatose 6-phosphate -> H+ + CDP + D-Tagatose 1,6-biphosphate in the cytosol. CTP:D-Tagatose 6-phosphate 1-phosphotransferase (EC 2.7.1.11), encoded by NZ_CP033898_1_1399711_1398686. KEGG R03237; MetaNetX MNXR108039.
- UTP + D-Tagatose 6-phosphate -> H+ + UDP + D-Tagatose 1,6-biphosphate in the cytosol. UTP:D-Tagatose 6-phosphate 1-phosphotransferase (EC 2.7.1.11), encoded by NZ_CP033898_1_1399711_1398686. KEGG R03238; MetaNetX MNXR108040.
- ITP + D-Tagatose 6-phosphate -> H+ + IDP + D-Tagatose 1,6-biphosphate in the cytosol. ITP:D-Tagatose 6-phosphate 1-phosphotransferase (EC 2.7.1.11), encoded by NZ_CP033898_1_1399711_1398686. KEGG R03239; MetaNetX MNXR108041.
- CTP + 6-O-phosphonato-beta-D-fructofuranose -> H+ + CDP + 1,6-di-O-phosphonato-beta-D-fructofuranose in the cytosol. CTP:D-fructose-6-phosphate 1-phosphotransferase (EC 2.7.1.11), encoded by NZ_CP033898_1_1399711_1398686.
- UTP + 6-O-phosphonato-beta-D-fructofuranose -> H+ + UDP + 1,6-di-O-phosphonato-beta-D-fructofuranose in the cytosol. UTP:D-fructose-6-phosphate 1-phosphotransferase (EC 2.7.1.11), encoded by NZ_CP033898_1_1399711_1398686.
- ITP + 6-O-phosphonato-beta-D-fructofuranose -> H+ + IDP + 1,6-di-O-phosphonato-beta-D-fructofuranose in the cytosol. ITP:D-fructose-6-phosphate 1-phosphotransferase (EC 2.7.1.11), encoded by NZ_CP033898_1_1399711_1398686.
- ATP + 6-O-phosphonato-beta-D-fructofuranose -> H+ + ADP + 1,6-di-O-phosphonato-beta-D-fructofuranose in the cytosol. ATP:D-fructose-6-phosphate 1-phosphotransferase (EC 2.7.1.11), encoded by NZ_CP033898_1_1399711_1398686.
- L-ribulose-5-phosphate <-> L-Xylulose 5-phosphate in the cytosol. Ribulose Phosphate 3 Epimerase (EC 5.1.3.1), no gene assigned.